Organism: Brassica napus
Source: MapMan bin assignment (PLAZA 5.0)

Genes assigned to this bin (7):
A01p10740 A04p23700 C01p12700 C07p49940 A03p51490 C03p81440 C04p60140

MapMan bin: Phytohormone action > brassinosteroid > perception and signal transduction > protein kinase (BIN2)
Identifier: 11.3.2.3
Parent bin: Phytohormone action > brassinosteroid > perception and signal transduction
